L-phenylalanine biosynthesis in Arsenicibacter rosenii

Class: Amino-acid biosynthesis. Proteins placed by automatic annotation (unreviewed entries).

Sub-pathway: phenylpyruvate from prephenate
Step 1 of 1: prephenate dehydratase (EC 4.2.1.51); chorismate mutase (EC 5.4.99.5). Genes: BLX24_01450 (A0A1S2VPU4)
  prephenate + H(+) = 3-phenylpyruvate + CO2 + H2O [RHEA:21648]
  chorismate = prephenate [RHEA:13897]
